ecMitoYeast_batch (mitoYeast-GEM): Selenocompound metabolism
Organism: Saccharomyces cerevisiae S288C
25 reactions and 16 genes.

reaction | equation | compartment | EC | gene rule | PMID
r_0730No1: methionyl-tRNA synthetase (No1) | ATP + L-methionine + tRNA(Met) + 0.00067751 holo_prot_P22438 -> AMP + diphosphate + Met-tRNA(Met) | mitochondrion | - | MSM1 | -
r_1025No1: sulfate adenylyltransferase (No1) | ATP + H+ + sulphate + 1.1384e-05 holo_prot_P08536 -> 5'-adenylyl sulfate + diphosphate | cytoplasm | - | MET3 | -
arm_r_1038: thioredoxin reductase (NADPH) (arm) | H+ + NADPH + TRX1 disulphide -> pmet_r_1038 | cytoplasm | - | (TRR1 and TRX2) or (TRR1 and TRX1) or TRR1 | -
r_1038No1: thioredoxin reductase (NADPH) (No1) | 8.3417e-06 holo_prot_P22803 + 8.3417e-06 holo_prot_P29509 + pmet_r_1038 -> NADP(+) + TRX1 | cytoplasm | - | TRR1 and TRX2 | -
r_1038No2: thioredoxin reductase (NADPH) (No2) | 8.3417e-06 holo_prot_P22217 + 8.3417e-06 holo_prot_P29509 + pmet_r_1038 -> NADP(+) + TRX1 | cytoplasm | - | TRR1 and TRX1 | -
r_1038No3: thioredoxin reductase (NADPH) (No3) | 8.3417e-06 holo_prot_P29509 + pmet_r_1038 -> NADP(+) + TRX1 | cytoplasm | - | TRR1 | -
arm_r_1039: thioredoxin reductase (NADPH) (arm) | H+ + NADPH + TRX3 disulphide -> pmet_r_1039 | mitochondrion | - | (TRX3 and TRR2) or (TRX3 and GLR1) | -
r_1039No1: thioredoxin reductase (NADPH) (No1) | 8.3417e-06 holo_prot_P25372 + 8.3417e-06 holo_prot_P38816 + pmet_r_1039 -> NADP(+) + TRX3 | mitochondrion | - | TRX3 and TRR2 | -
r_1039No2: thioredoxin reductase (NADPH) (No2) | 3.0864e-07 holo_prot_P25372 + 3.0864e-07 holo_prot_P41921 + pmet_r_1039 -> NADP(+) + TRX3 | mitochondrion | - | TRX3 and GLR1 | -
r_0085No1: 5-methyltetrahydropteroyltriglutamate-homocysteine S-methyltransferase (No1) | 5-methyltetrahydropteroyltri-L-glutamic acid + L-homocysteine + 7.93651e-05 holo_prot_P05694 -> L-methionine + tetrahydropteroyltri-L-glutamic acid | cytoplasm | - | MET6 | -
r_0729No1: methionyl-tRNA synthetase (No1) | ATP + L-methionine + tRNA(Met) + 0.00067751 holo_prot_P00958 -> AMP + diphosphate + Met-tRNA(Met) | cytoplasm | - | MES1 | -
arm_r_0308: cystathionine b-lyase (arm) | H2O + L-cystathionine -> pmet_r_0308 | cytoplasm | - | IRC7 or STR3 | -
r_0308No1: cystathionine b-lyase (No1) | 0.00030525 holo_prot_P43623 + pmet_r_0308 -> ammonium + L-homocysteine + pyruvate | cytoplasm | - | IRC7 | -
r_0727No1: methionine synthase (No1) | 5-methyltetrahydrofolate + L-homocysteine + 7.93651e-05 holo_prot_P05694 -> H+ + L-methionine + THF | cytoplasm | - | MET6 | -
r_0308No2: cystathionine b-lyase (No2) | 0.00030525 holo_prot_P53101 + pmet_r_0308 -> ammonium + L-homocysteine + pyruvate | cytoplasm | - | STR3 | -
r_0310No1: cystathionine g-lyase (No1) | H2O + L-cystathionine + 0.00015347 holo_prot_P31373 -> 2-oxobutanoate + ammonium + L-cysteine | cytoplasm | - | CYS3 | -
r_0311No1: cystathionine gamma-synthase (No1) | L-cysteine + O-acetyl-L-homoserine + 2.2957e-06 holo_prot_P47164 -> acetate + H+ + L-cystathionine | cytoplasm | - | STR2 | -
arm_r_0815_REV: O-succinylhomoserine lyase (L-cysteine) (reversible) (arm) | H+ + L-cystathionine + succinate -> pmet_r_0815_REV | cytoplasm | - | HSU1 or YML082W or CYS3 | -
r_0815_REVNo1: O-succinylhomoserine lyase (L-cysteine) (reversible) (No1) | 2.2957e-06 holo_prot_Q12198 + pmet_r_0815_REV -> L-cysteine + O-succinyl-L-homoserine | cytoplasm | - | HSU1 | -
arm_r_0815: O-succinylhomoserine lyase (L-cysteine) (arm) | L-cysteine + O-succinyl-L-homoserine -> pmet_r_0815 | cytoplasm | - | HSU1 or YML082W or CYS3 | -
r_0815No1: O-succinylhomoserine lyase (L-cysteine) (No1) | 2.2957e-06 holo_prot_Q12198 + pmet_r_0815 -> H+ + L-cystathionine + succinate | cytoplasm | - | HSU1 | -
r_0815No2: O-succinylhomoserine lyase (L-cysteine) (No2) | 2.2957e-06 holo_prot_Q04533 + pmet_r_0815 -> H+ + L-cystathionine + succinate | cytoplasm | - | YML082W | -
r_0815No3: O-succinylhomoserine lyase (L-cysteine) (No3) | 0.0018519 holo_prot_P31373 + pmet_r_0815 -> H+ + L-cystathionine + succinate | cytoplasm | - | CYS3 | -
r_0815_REVNo2: O-succinylhomoserine lyase (L-cysteine) (reversible) (No2) | 2.2957e-06 holo_prot_Q04533 + pmet_r_0815_REV -> L-cysteine + O-succinyl-L-homoserine | cytoplasm | - | YML082W | -
r_0815_REVNo3: O-succinylhomoserine lyase (L-cysteine) (reversible) (No3) | 0.00015347 holo_prot_P31373 + pmet_r_0815_REV -> L-cysteine + O-succinyl-L-homoserine | cytoplasm | - | CYS3 | -